Organism: Zostera marina
Source: MapMan bin assignment (PLAZA 5.0)

Genes assigned to this bin (2):
- Zosma01g30030
- Zosma01g30300

MapMan bin: Photosynthesis > calvin cycle > phosphopentose epimerase
Identifier: 1.2.10
Parent bin: Photosynthesis > calvin cycle
